Organism: Olea europaea
Source: MapMan bin assignment (PLAZA 5.0)

Genes assigned to this bin (2):
- Oeu053047.1
- Oeu028027.1

MapMan bin: Coenzyme metabolism > chlorophyll metabolism > chlorophyll homeostasis > regulatory factor (BCM)
Identifier: 7.13.3.1
Parent bin: Coenzyme metabolism > chlorophyll metabolism > chlorophyll homeostasis
